L-arginine biosynthesis in Vanderwaltozyma polyspora DSM 70294

Class: Amino-acid biosynthesis. Proteins placed by automatic annotation (unreviewed entries).

Sub-pathway: L-arginine from L-ornithine and carbamoyl phosphate
Step 3 of 3: argininosuccinate lyase (EC 4.3.2.1). Genes: Kpol_1018p125 (A7TDW8)
  2-(N(omega)-L-arginino)succinate = fumarate + L-arginine [RHEA:24020]

Not placed at a step:
Other members. Genes: Kpol_1037p3 (A7TJU5), Kpol_1014p24 (A7TNF2), Kpol_411p16 (A7TRP9), Kpol_259p2 (A7TT65)
